Organism: Cenchrus purpureus
Source: MapMan bin assignment (PLAZA 5.0)

Genes assigned to this bin (2):
- GWHGAORA006742
- GWHGAORA049045

MapMan bin: Protein biosynthesis > organelle machinery > mitochondrial ribosome > large ribosomal subunit proteome > component mtRPL28
Identifier: 17.7.1.1.25
Parent bin: Protein biosynthesis > organelle machinery > mitochondrial ribosome > large ribosomal subunit proteome
